Organism: Micromonospora echinaurantiaca. Proteins placed by automatic annotation (unreviewed entries).

Member: D-alanine--D-alanine ligase (EC 6.3.2.4). Genes: ddl (GA0070609_4503, A0A1C5JJE1), ddl (GA0070609_4912, A0A1C5JTI4), ddl (GA0070609_5834, A0A1C5K928)
  2 D-alanine + ATP = D-alanyl-D-alanine + ADP + phosphate + H(+) [RHEA:11224]
Member: UDP-N-acetylmuramate dehydrogenase (EC 1.3.1.98). Genes: murB (GA0070609_5274, A0A1C5K1K6)
  UDP-N-acetyl-alpha-D-muramate + NADP(+) = UDP-N-acetyl-3-O-(1-carboxyvinyl)-alpha-D-glucosamine + NADPH + H(+) [RHEA:12248]
Member: UDP-N-acetylglucosamine 1-carboxyvinyltransferase (EC 2.5.1.7). Genes: murA (GA0070609_0399, A0A1C5GUP1), murA (GA0070609_0971, A0A1C5H6H6)
  phosphoenolpyruvate + UDP-N-acetyl-alpha-D-glucosamine = UDP-N-acetyl-3-O-(1-carboxyvinyl)-alpha-D-glucosamine + phosphate [RHEA:18681]
Member: UDP-N-acetylmuramate--L-alanine ligase (EC 6.3.2.8). Genes: murC (GA0070609_1090, A0A1C5H795)
  UDP-N-acetyl-alpha-D-muramate + L-alanine + ATP = UDP-N-acetyl-alpha-D-muramoyl-L-alanine + ADP + phosphate + H(+) [RHEA:23372]
Member: UDP-N-acetylmuramoyl-L-alanyl-D-glutamate--2,6-diaminopimelate ligase (EC 6.3.2.13). Genes: murE (GA0070609_1085, A0A1C5H746)
  UDP-N-acetyl-alpha-D-muramoyl-L-alanyl-D-glutamate + meso-2,6-diaminopimelate + ATP = UDP-N-acetyl-alpha-D-muramoyl-L-alanyl-gamma-D-glutamyl-meso-2,6-diaminopimelate + ADP + phosphate + H(+) [RHEA:23676]
Member: UDP-N-acetylmuramoyl-tripeptide--D-alanyl-D-alanine ligase (EC 6.3.2.10). Genes: murF (GA0070609_1086, A0A1C5H722)
  D-alanyl-D-alanine + UDP-N-acetyl-alpha-D-muramoyl-L-alanyl-gamma-D-glutamyl-meso-2,6-diaminopimelate + ATP = UDP-N-acetyl-alpha-D-muramoyl-L-alanyl-gamma-D-glutamyl-meso-2,6-diaminopimeloyl-D-alanyl-D-alanine + ADP + phosphate + H(+) [RHEA:28374]
Member: phospho-N-acetylmuramoyl-pentapeptide-transferase (EC 2.7.8.13). Genes: mraY (GA0070609_1087, A0A1C5H736), mraY (GA0070609_5951, A0A1C5KA18)
  UDP-N-acetyl-alpha-D-muramoyl-L-alanyl-gamma-D-glutamyl-meso-2,6-diaminopimeloyl-D-alanyl-D-alanine + di-trans,octa-cis-undecaprenyl phosphate = di-trans,octa-cis-undecaprenyl diphospho-N-acetyl-alpha-D-muramoyl-L-alanyl-D-glutamyl-meso-2,6-diaminopimeloyl-D-alanyl-D-alanine + UMP [RHEA:28386]
Member: undecaprenyldiphospho-muramoylpentapeptide beta-N-acetylglucosaminyltransferase (EC 2.4.1.227). Genes: murG (GA0070609_1089, A0A1C5H774)
  di-trans,octa-cis-undecaprenyl diphospho-N-acetyl-alpha-D-muramoyl-L-alanyl-D-glutamyl-meso-2,6-diaminopimeloyl-D-alanyl-D-alanine + UDP-N-acetyl-alpha-D-glucosamine = di-trans,octa-cis-undecaprenyl diphospho-[N-acetyl-alpha-D-glucosaminyl-(1->4)]-N-acetyl-alpha-D-muramoyl-L-alanyl-D-glutamyl-meso-2,6-diaminopimeloyl-D-alanyl-D-alanine + UDP + H(+) [RHEA:31227]
Member: lipid II isoglutaminyl synthase (glutamine-hydrolyzing) (EC 6.3.5.13); glutaminase (EC 3.5.1.2). Genes: gatD (GA0070609_1079, A0A1C5H780)
  beta-D-GlcNAc-(1->4)-Mur2Ac(oyl-L-Ala-gamma-D-Glu-L-Lys-D-Ala-D-Ala)-di-trans,octa-cis-undecaprenyl diphosphate + L-glutamine + ATP + H2O = beta-D-GlcNAc-(1->4)-Mur2Ac(oyl-L-Ala-D-isoglutaminyl-L-Lys-D-Ala-D-Ala)-di-trans,octa-cis-undecaprenyl diphosphate + L-glutamate + ADP + phosphate + H(+) [RHEA:57928]
  L-glutamine + H2O = L-glutamate + NH4(+) [RHEA:15889]
Member: lipid II isoglutaminyl synthase (glutamine-hydrolyzing) (EC 6.3.5.13). Genes: murT (GA0070609_1080, A0A1C5H8N4)
  beta-D-GlcNAc-(1->4)-Mur2Ac(oyl-L-Ala-gamma-D-Glu-L-Lys-D-Ala-D-Ala)-di-trans,octa-cis-undecaprenyl diphosphate + L-glutamine + ATP + H2O = beta-D-GlcNAc-(1->4)-Mur2Ac(oyl-L-Ala-D-isoglutaminyl-L-Lys-D-Ala-D-Ala)-di-trans,octa-cis-undecaprenyl diphosphate + L-glutamate + ADP + phosphate + H(+) [RHEA:57928]
  beta-D-GlcNAc-(1->4)-Mur2Ac(oyl-L-Ala-gamma-D-Glu-L-Lys-D-Ala-D-Ala)-di-trans,octa-cis-undecaprenyl diphosphate + ATP = beta-D-GlcNAc-(1->4)-Mur2Ac(oyl-L-Ala-gamma-D-O-P-Glu-L-Lys-D-Ala-D-Ala)-di-trans,octa-cis-undecaprenyl diphosphate + ADP [RHEA:59488]
  beta-D-GlcNAc-(1->4)-Mur2Ac(oyl-L-Ala-gamma-D-O-P-Glu-L-Lys-D-Ala-D-Ala)-di-trans,octa-cis-undecaprenyl diphosphate + NH4(+) = beta-D-GlcNAc-(1->4)-Mur2Ac(oyl-L-Ala-D-isoglutaminyl-L-Lys-D-Ala-D-Ala)-di-trans,octa-cis-undecaprenyl diphosphate + phosphate + H(+) [RHEA:57932]
Member: UDP-N-acetyl-alpha-D-muramoyl-L-alanyl-L-glutamate epimerase (EC 5.1.1.23). Genes: murL (GA0070609_1332, A0A1C5HC19)
  UDP-N-acetyl-alpha-D-muramoyl-L-alanyl-L-glutamate + ATP + H2O = UDP-N-acetyl-alpha-D-muramoyl-L-alanyl-D-glutamate + AMP + diphosphate + H(+) [RHEA:58812]
Member: UDP-N-acetylmuramoyl-L-alanine--L-glutamate ligase (EC 6.3.2.53). Genes: murD2 (GA0070609_1333, A0A1C5HC01)
  UDP-N-acetyl-alpha-D-muramoyl-L-alanine + L-glutamate + ATP = UDP-N-acetyl-alpha-D-muramoyl-L-alanyl-L-glutamate + ADP + phosphate + H(+) [RHEA:58816]
Other members. Genes: GA0070609_0785 (A0A1C5H1E9), GA0070609_2506 (A0A1C5HZA7), GA0070609_4633 (A0A1C5JML8), GA0070609_4634 (A0A1C5JNQ8), GA0070609_6362 (A0A1C5KC50)

Pathway: peptidoglycan biosynthesis (cell wall biogenesis) in Micromonospora echinaurantiaca.
